# Solute transport > primary active transport > V-type ATPase complex > peripheral V1 subcomplex > subunit H

Organism: Cucumis sativus L.
Source: MapMan bin assignment (PLAZA 5.0)

Genes assigned to this bin (1):
- CsaV3_3G040000

Identifier: 24.1.1.2.8
Parent bin: Solute transport > primary active transport > V-type ATPase complex > peripheral V1 subcomplex
